Peptidoglycan biosynthesis in Enterococcus termitis

Class: Cell wall biogenesis. Proteins placed by automatic annotation (unreviewed entries).

Member: D-alanine--D-alanine ligase (EC 6.3.2.4). Genes: ddl (BCR25_10480, A0A1E5GCD2)
  2 D-alanine + ATP = D-alanyl-D-alanine + ADP + phosphate + H(+) [RHEA:11224]
Member: UDP-N-acetylmuramate dehydrogenase (EC 1.3.1.98). Genes: murB (BCR25_14485, A0A1E5H503)
  UDP-N-acetyl-alpha-D-muramate + NADP(+) = UDP-N-acetyl-3-O-(1-carboxyvinyl)-alpha-D-glucosamine + NADPH + H(+) [RHEA:12248]
Member: glutamate racemase (EC 5.1.1.3). Genes: murI (BCR25_12350, A0A1E5G8Z7)
  L-glutamate = D-glutamate [RHEA:12813]
Member: UDP-N-acetylmuramoyl-L-alanine--D-glutamate ligase (EC 6.3.2.9). Genes: murD (BCR25_00270, A0A1E5H6M4)
  UDP-N-acetyl-alpha-D-muramoyl-L-alanine + D-glutamate + ATP = UDP-N-acetyl-alpha-D-muramoyl-L-alanyl-D-glutamate + ADP + phosphate + H(+) [RHEA:16429]
Member: UDP-N-acetylmuramoyl-L-alanyl-D-glutamate--L-lysine ligase (EC 6.3.2.7). Genes: murE (BCR25_09260, A0A1E5GDB2)
  UDP-N-acetyl-alpha-D-muramoyl-L-alanyl-D-glutamate + L-lysine + ATP = UDP-N-acetyl-alpha-D-muramoyl-L-alanyl-gamma-D-glutamyl-L-lysine + ADP + phosphate + H(+) [RHEA:17969]
Member: UDP-N-acetylglucosamine 1-carboxyvinyltransferase (EC 2.5.1.7). Genes: murA (BCR25_07655, A0A1E5GII9), murA (BCR25_02210, A0A1E5H6V6)
  phosphoenolpyruvate + UDP-N-acetyl-alpha-D-glucosamine = UDP-N-acetyl-3-O-(1-carboxyvinyl)-alpha-D-glucosamine + phosphate [RHEA:18681]
Member: phospho-N-acetylmuramoyl-pentapeptide-transferase (EC 2.7.8.13). Genes: mraY (BCR25_00265, A0A1E5H5R5)
  UDP-N-acetyl-alpha-D-muramoyl-L-alanyl-gamma-D-glutamyl-L-lysyl-D-alanyl-D-alanine + di-trans,octa-cis-undecaprenyl phosphate = Mur2Ac(oyl-L-Ala-gamma-D-Glu-L-Lys-D-Ala-D-Ala)-di-trans,octa-cis-undecaprenyl diphosphate + UMP [RHEA:21920]
Member: undecaprenyldiphospho-muramoylpentapeptide beta-N-acetylglucosaminyltransferase (EC 2.4.1.227). Genes: murG (BCR25_00275, A0A1E5H7G6)
  Mur2Ac(oyl-L-Ala-gamma-D-Glu-L-Lys-D-Ala-D-Ala)-di-trans,octa-cis-undecaprenyl diphosphate + UDP-N-acetyl-alpha-D-glucosamine = beta-D-GlcNAc-(1->4)-Mur2Ac(oyl-L-Ala-gamma-D-Glu-L-Lys-D-Ala-D-Ala)-di-trans,octa-cis-undecaprenyl diphosphate + UDP + H(+) [RHEA:23192]
Member: UDP-N-acetylmuramate--L-alanine ligase (EC 6.3.2.8). Genes: murC (BCR25_02130, A0A1E5H6P4)
  UDP-N-acetyl-alpha-D-muramate + L-alanine + ATP = UDP-N-acetyl-alpha-D-muramoyl-L-alanine + ADP + phosphate + H(+) [RHEA:23372]
Member: UDP-N-acetylmuramoyl-tripeptide--D-alanyl-D-alanine ligase (EC 6.3.2.10). Genes: murF (BCR25_10485, A0A1E5GBA0)
  D-alanyl-D-alanine + UDP-N-acetyl-alpha-D-muramoyl-L-alanyl-gamma-D-glutamyl-meso-2,6-diaminopimelate + ATP = UDP-N-acetyl-alpha-D-muramoyl-L-alanyl-gamma-D-glutamyl-meso-2,6-diaminopimeloyl-D-alanyl-D-alanine + ADP + phosphate + H(+) [RHEA:28374]
  UDP-N-acetyl-alpha-D-muramoyl-L-alanyl-gamma-D-glutamyl-L-lysine + D-alanyl-D-alanine + ATP = UDP-N-acetyl-alpha-D-muramoyl-L-alanyl-gamma-D-glutamyl-L-lysyl-D-alanyl-D-alanine + ADP + phosphate + H(+) [RHEA:16085]
Member: lipid II isoglutaminyl synthase (glutamine-hydrolyzing) (EC 6.3.5.13); glutaminase (EC 3.5.1.2). Genes: gatD (BCR25_07585, A0A1E5GIF6)
  beta-D-GlcNAc-(1->4)-Mur2Ac(oyl-L-Ala-gamma-D-Glu-L-Lys-D-Ala-D-Ala)-di-trans,octa-cis-undecaprenyl diphosphate + L-glutamine + ATP + H2O = beta-D-GlcNAc-(1->4)-Mur2Ac(oyl-L-Ala-D-isoglutaminyl-L-Lys-D-Ala-D-Ala)-di-trans,octa-cis-undecaprenyl diphosphate + L-glutamate + ADP + phosphate + H(+) [RHEA:57928]
  L-glutamine + H2O = L-glutamate + NH4(+) [RHEA:15889]
Member: lipid II isoglutaminyl synthase (glutamine-hydrolyzing) (EC 6.3.5.13). Genes: murT (BCR25_07580, A0A1E5GJG9)
  beta-D-GlcNAc-(1->4)-Mur2Ac(oyl-L-Ala-gamma-D-Glu-L-Lys-D-Ala-D-Ala)-di-trans,octa-cis-undecaprenyl diphosphate + L-glutamine + ATP + H2O = beta-D-GlcNAc-(1->4)-Mur2Ac(oyl-L-Ala-D-isoglutaminyl-L-Lys-D-Ala-D-Ala)-di-trans,octa-cis-undecaprenyl diphosphate + L-glutamate + ADP + phosphate + H(+) [RHEA:57928]
  beta-D-GlcNAc-(1->4)-Mur2Ac(oyl-L-Ala-gamma-D-Glu-L-Lys-D-Ala-D-Ala)-di-trans,octa-cis-undecaprenyl diphosphate + ATP = beta-D-GlcNAc-(1->4)-Mur2Ac(oyl-L-Ala-gamma-D-O-P-Glu-L-Lys-D-Ala-D-Ala)-di-trans,octa-cis-undecaprenyl diphosphate + ADP [RHEA:59488]
  beta-D-GlcNAc-(1->4)-Mur2Ac(oyl-L-Ala-gamma-D-O-P-Glu-L-Lys-D-Ala-D-Ala)-di-trans,octa-cis-undecaprenyl diphosphate + NH4(+) = beta-D-GlcNAc-(1->4)-Mur2Ac(oyl-L-Ala-D-isoglutaminyl-L-Lys-D-Ala-D-Ala)-di-trans,octa-cis-undecaprenyl diphosphate + phosphate + H(+) [RHEA:57932]
Other members. Genes: BCR25_13910 (A0A1E5H4W8)
